Organism: Glycine max
Source: MapMan bin assignment (PLAZA 5.0)

Genes assigned to this bin (2):
- LOC102660668 (H/ACA ribonucleoprotein complex non-core subunit NAF1)
- LOC102661630 (H/ACA ribonucleoprotein complex non-core subunit NAF1)

MapMan bin: Protein biosynthesis > ribosome biogenesis > rRNA biosynthesis > post-transcriptional rRNA modification > pseudouridylation > H/ACA small nucleolar ribonucleoprotein (snoRNP) rRNA pseudouridylation complex > non-core component Nhp2/Naf1
Identifier: 17.1.1.2.2.1.4
Parent bin: Protein biosynthesis > ribosome biogenesis > rRNA biosynthesis > post-transcriptional rRNA modification > pseudouridylation > H/ACA small nucleolar ribonucleoprotein (snoRNP) rRNA pseudouridylation complex
